FMN biosynthesis in Rhodococcus erythropolis PR4

Class: Cofactor biosynthesis. Proteins placed by automatic annotation (unreviewed entries).

Sub-pathway: FMN from riboflavin (ATP route)
Step 1 of 1: riboflavin kinase (EC 2.7.1.26); FAD synthase (EC 2.7.7.2). Genes: ribC (RER_26420, C0ZYB5)
  riboflavin + ATP = FMN + ADP + H(+) [RHEA:14357]
  FMN + ATP + H(+) = FAD + diphosphate [RHEA:17237]
